One subsystem of EMBL GEMs Anaerocolumna xylanovorans DSM 12503, a genome-scale metabolic model of Anaerocolumna xylanovorans DSM 12503: 9 reactions and 7 genes.
The model file names no subsystems; reactions are grouped by the subsystem or pathway that their identifiers have in BiGG, VMH, KEGG or MetaCyc, so a group may be only a fragment of its pathway.

- (R)-2,3-Dihydroxy-3-methylpentanoate -> H2O + R 2 Oxo 3 methylpentanoate in the cytosol. Dihydroxy acid dehydratase  2 3 dihydroxy 3 methylpentanoate, encoded by WP_073589497.1.
- H2O + L-Isoleucine + NAD+ <-> H+ + NADH + Ammonium + R 2 Oxo 3 methylpentanoate in the cytosol. Isoleucine dehydrogenase (EC 1.4.1.20, 1.4.1.9), no gene assigned.
- L-Glutamine + 5-[(5-phospho-1-deoxyribulos-1-ylamino)methylideneamino]-1-(5-phosphoribosyl)imidazole-4-carboxamide -> 5-Amino-1-(5-Phospho-D-ribosyl)imidazole-4-carboxamide + D-erythro-1-(Imidazol-4-yl)glycerol 3-phosphate + L-Glutamate + 2 H+ in the cytosol. Imidazole glycerol 3 phosphate synthase (EC 2.4.2.-, 4.1.3.-, 4.3.2.), encoded by WP_073589397.1.
- D-erythro-1-(Imidazol-4-yl)glycerol 3-phosphate + H+ -> H2O + 3-(Imidazol-4-yl)-2-oxopropyl phosphate in the cytosol. Imidazoleglycerol phosphate dehydratase (EC 4.2.1.19), encoded by WP_073589123.1.
- L-Glutamate + 3-(Imidazol-4-yl)-2-oxopropyl phosphate -> 2-Oxoglutarate + H+ + L-Histidinol phosphate in the cytosol. Histidinol phosphate transaminase (EC 2.6.1.9), encoded by WP_073586933.1.
- H+ + H2O + 1-(5-Phosphoribosyl)-AMP -> 1-(5-Phosphoribosyl)-5-[(5-phosphoribosylamino)methylideneamino]imidazole-4-carboxamide in the cytosol. Phosphoribosyl AMP cyclohydrolase (EC 3.5.4.19), encoded by WP_073589122.1.
- L-Cysteine + H2O -> H+ + Hydrogen sulfide + Ammonium + Pyruvate in the cytosol. Tryptophanase  L cysteine (EC 4.4.1.1, 4.4.1.28, 4.4.1.8), encoded by WP_073588114.1.
- Reduced thioredoxin + L methionine R oxide -> H2O + L-Methionine + Oxidized thioredoxin in the cytosol. L methionine R oxide reductase  trdrd, encoded by WP_073590270.1.
- Hydrogen peroxide + L-Methionine -> H2O + L methionine R oxide in the cytosol. L methionine R oxide  H2O2, encoded by WP_073590270.1.

Genes: WP_073589497.1, WP_073586933.1, WP_073589397.1, WP_073589123.1, WP_073590270.1, WP_073589122.1, WP_073588114.1

Subsystem: Amino acids and related molecules